A KEGG organism pathway
Organism: Natrinema halophilum (Prokaryotes > Archaea > Methanobacteriota > Natrinema)
Derived from the reference map by orthology, which does not show that the pathway is active here.

Interactions and regulation (reference wiring, genes placed by orthology)
  Key: -> activation, -| inhibition, => induced expression, =| repressed expression, --- binding, -+- dissociation, ..> indirect effect, -/- lost interaction, ... state change.
  the complex of HYG82_17700 [cheA] + HYG82_04470 [mcp] group (HYG82_04470 [mcp], HYG82_09490 [mcp], HYG82_10330 [mcp], HYG82_12465 [mcp]) + HYG82_17715 [cheW]/HYG82_20460 [cheW] -> HYG82_17710 [cheY]; cheB (phosphorylation)
  cheB -| HYG82_04470 [mcp] group (demethylation)
  HYG82_17680 [cheR] -> HYG82_04470 [mcp] group (methylation)

Genes
  HYG82_11860: alkaline phosphatase [K01113; EC 3.1.3.1]
  family: protein [K01113; EC 3.1.3.1]
  [EC:3.1.3.1]
  HYG82_15575: alkaline phosphatase [K01113; EC 3.1.3.1]
  HYG82_20400: alkaline phosphatase [K01113; EC 3.1.3.1]
  HYG82_06165: substrate-binding domain-containing protein [K02040]
  HYG82_06190: PstS family phosphate ABC transporter substrate-binding protein [K02040]
  HYG82_04545: trypsin-like peptidase domain-containing protein [K04771; EC 3.4.21.107]
  HYG82_03225: cytochrome oxidase assembly protein [K02259; EC 1.17.99.9]
  HYG82_06310: response regulator [K07668]
  HYG82_10525: flagellin [K07325]
  HYG82_10530: flagellin [K07325]
  HYG82_10535: flagellin [K07325]
  HYG82_10540: flagellin [K07325]
  HYG82_10560: AAA family ATPase [K07331]
  HYG82_00195: type II/IV secretion system ATPase subunit [K07332]
  HYG82_10565: type II/IV secretion system ATPase subunit [K07332]
  tadA (HYG82_17640): Flp pilus assembly complex ATPase component TadA [K07332]
  HYG82_04185: hypothetical protein [K29140]
  HYG82_22370: hypothetical protein [K29140]
  HYG82_22515: hypothetical protein [K29140]
  HYG82_22845: hypothetical protein [K29140]
  HYG82_23290: hypothetical protein [K29140]
  HYG82_04190: AAA family ATPase [K29141]
  HYG82_22510: chromosome segregation protein SMC [K29141]
  HYG82_23285: chromosome segregation protein SMC [K29141]
  HYG82_00715: CoA ester lyase [K01644; EC 4.1.3.34]
  HYG82_02680: triphosphoribosyl-dephospho-CoA synthase [K05966; EC 2.4.2.52]
  glnA (HYG82_11540): type I glutamate--ammonia ligase [K01915; EC 6.3.1.2]
  HYG82_01385: thiolase family protein [K00626; EC 2.3.1.9]
  HYG82_02560: thiolase domain-containing protein [K00626; EC 2.3.1.9]
  HYG82_14650: thiolase family protein [K00626; EC 2.3.1.9]
  HYG82_19120: 3-ketoacyl-CoA thiolase [K00626; EC 2.3.1.9]
  HYG82_20210: thiolase domain-containing protein [K00626; EC 2.3.1.9]
  HYG82_21830: thiolase domain-containing protein [K00626; EC 2.3.1.9]
  HYG82_17680: protein-glutamate O-methyltransferase CheR [K00575; EC 2.1.1.80]
  HYG82_04470: methyl-accepting chemotaxis protein [K03406]
  HYG82_09490: methyl-accepting chemotaxis protein [K03406]
  HYG82_10330: methyl-accepting chemotaxis protein [K03406]
  HYG82_12465: methyl-accepting chemotaxis protein [K03406]
  HYG82_17715: chemotaxis protein CheW [K03408]
  HYG82_20460: chemotaxis protein CheW [K03408]
  HYG82_17700: Hpt domain-containing protein [K03407; EC 2.7.13.3]
  HYG82_17710: response regulator [K03413]
  cheB (HYG82_17705): chemotaxis-specific protein-glutamate methyltransferase CheB [K03412; EC 3.1.1.61, 3.5.1.44]
  HYG82_09600: cytochrome ubiquinol oxidase subunit I [K00425; EC 7.1.1.7]
  cydB (HYG82_09605): cytochrome d ubiquinol oxidase subunit II [K00426; EC 7.1.1.7]
  HYG82_15665: cellulase family glycosylhydrolase [K01179; EC 3.2.1.4]
  HYG82_15680: cellulase family glycosylhydrolase [K01179; EC 3.2.1.4]

This pathway is Two-component system - Natrinema halophilum.
KEGG pathway haly02020
Class: Environmental Information Processing > Signal transduction
